TCA cycle in Jannaschia CCS1

Genome GCF_000013565.1 (Alphaproteobacteria); 15 of 16 orthologous groups present.

- GltA, Citrate synthase (COG0372; EC 2.3.3.16): JANN_RS09335 (WP_011454963.1, 430 aa)
  oxaloacetate + acetyl-CoA + H2O = citrate + CoA + H(+)
- AcnA, Aconitase A (COG1048; EC 4.2.1.3): JANN_RS13420 (WP_011455767.1, 931 aa)
  citrate = D-threo-isocitrate
- Icd, Isocitrate dehydrogenase (COG0538; EC 1.1.1.42): JANN_RS12000 (WP_011455493.1, 404 aa)
  D-threo-isocitrate + NADP(+) = 2-oxoglutarate + CO2 + NADPH
- IcdM, Isocitrate dehydrogenase (COG2838; EC 1.1.1.42): JANN_RS11995 (WP_011455492.1, 731 aa)
  D-threo-isocitrate + NADP(+) = 2-oxoglutarate + CO2 + NADPH
- LeuB, Isocitrate dehydrogenase (COG0473; EC 1.1.1.42): JANN_RS00640 (WP_011453254.1, 366 aa)
  D-threo-isocitrate + NADP(+) = 2-oxoglutarate + CO2 + NADPH
- SucA, 2-oxoglutarate dehydrogenase complex, dehydrogenase (E1) component (COG0567; EC 1.2.4.2): JANN_RS04220 (WP_011453956.1, 985 aa)
  N(6)-[(R)-lipoyl]-L-lysyl-[protein] + 2-oxoglutarate + H(+) = N(6)-[(R)-S(8)-succinyldihydrolipoyl]-L-lysyl-[protein] + CO2
- SucD, Succinyl-CoA synthetase, alpha subunit (COG0074; EC 6.2.1.5): JANN_RS04200 (WP_011453952.1, 293 aa)
  succinate + ATP + CoA = succinyl-CoA + ADP + phosphate
- SucC, Succinyl-CoA synthetase, beta subunit (COG0045; EC 6.2.1.5): JANN_RS04170 (WP_011453946.1, 397 aa)
  succinate + ATP + CoA = succinyl-CoA + ADP + phosphate
- SdhA, Succinate dehydrogenase, flavoprotein subunit (COG1053; EC 1.3.5.1): JANN_RS04110 (WP_011453934.1, 606 aa), JANN_RS19085 (WP_011456882.1, 460 aa)
  a quinone + succinate = fumarate + a quinol
- SdhB/FrdB, Succinate dehydrogenase, Fe-S protein subunit (COG0479; EC 1.3.5.1): JANN_RS04085 (WP_011453929.1, 264 aa), JANN_RS20090 (WP_011457080.1, 237 aa)
  a quinone + succinate = fumarate + a quinol
- TtdA, Fumarate hydratase class I, N-terminal domain (COG1951; EC 4.2.1.2): JANN_RS20110 (WP_011457084.1, 318 aa)
  (S)-malate = fumarate + H2O
- FumA, Fumarate hydratase class I, C-terminal domain (COG1838; EC 4.2.1.2): JANN_RS20115 (WP_011457085.1, 226 aa)
  (S)-malate = fumarate + H2O
- FumC, Fumarase hydratase, class II (COG0114; EC 4.2.1.2): JANN_RS12110 (WP_011455515.1, 462 aa)
  (S)-malate = fumarate + H2O
- Mdh, Malate dehydrogenase (COG0039; EC 1.1.1.37): JANN_RS04155 (WP_011453943.1, 320 aa)
  (S)-malate + NAD(+) = oxaloacetate + NADH + H(+)
- AllD, Malate dehydrogenase (COG2055; EC 1.1.1.37): JANN_RS10845 (WP_011455262.1, 328 aa), JANN_RS18730 (WP_011456814.1, 233 aa), JANN_RS20940 (WP_011457236.1, 362 aa)
  (S)-malate + NAD(+) = oxaloacetate + NADH + H(+)
Not found in this genome: AcnB (COG1049)
